Flp/Tad pili in Candidatus Sumerlaea chitinivorans

Genome GCA_003290465.1 (Other_Bacteria); 1 of 12 orthologous groups present.

- TadD, Flp/Tad pilus assembly pilotin TadD, contains TPR repeats (COG5010): BRCON_0665 (AXA35442.1, 162 aa), BRCON_0678 (AXA35455.1, 326 aa), BRCON_0904 (AXA35681.1, 1004 aa), BRCON_1042 (AXA35819.1, 331 aa), BRCON_1289 (AXA36066.1, 704 aa), BRCON_1659 (AXA36436.1, 655 aa), BRCON_1668 (AXA36445.1, 842 aa), BRCON_1864 (AXA36641.1, 689 aa), BRCON_1920 (AXA36697.1, 571 aa), BRCON_2823 (AXA37565.1, 635 aa)
Not found in this genome: CpaA (COG4960), CpaB (COG3745), CpaC (COG4964), CpaE (COG4963), CpaF (COG4962), Flp (COG3847), RcpB (COG6008), TadB (COG4965), TadC (COG2064), TadE (COG4961), TadF (COG6007)
